Pentose phosphate pathway in Nocardiopsis alba ATCC BAA 2165
Subsystem of EMBL GEMs Nocardiopsis alba ATCC BAA 2165, a genome-scale metabolic model of Nocardiopsis alba ATCC BAA 2165. It holds 12 reactions and 14 genes.
The model file names no subsystems; reactions are grouped by the subsystem or pathway that their identifiers have in BiGG, VMH, KEGG or MetaCyc, so a group may be only a fragment of its pathway.

1. Glucose 6-phosphate dehydrogenase (G6PDH2r), EC 1.1.1.49
   D-Glucose 6-phosphate + Nicotinamide adenine dinucleotide phosphate <-> 6-phospho-D-glucono-1,5-lactone + H+ + Nicotinamide adenine dinucleotide phosphate - reduced  (cytosol)
   Genes: WP_014908202.1 or WP_014909526.1 or zwf [WP_014911782_1]

2. 6-phosphogluconolactonase (PGL), EC 3.1.1.31
   6-phospho-D-glucono-1,5-lactone + H2O -> 6-Phospho-D-gluconate + H+  (cytosol)
   Genes: WP_014909374.1

3. 6-phosphogluconate dehydratase (EDD), EC 4.2.1.12
   6-Phospho-D-gluconate -> 2-Dehydro-3-deoxy-D-gluconate 6-phosphate + H2O  (cytosol)
   Genes: WP_014909154.1 or WP_014909668.1

4. 2-dehydro-3-deoxy-phosphogluconate aldolase (EDA), EC 4.1.2.55
   2-Dehydro-3-deoxy-D-gluconate 6-phosphate -> Glyceraldehyde 3-phosphate + Pyruvate  (cytosol)
   Genes: AC3XPO_RS25585 [WP_014911859_1]

5. Transaldolase (TALA), EC 2.2.1.2
   Glyceraldehyde 3-phosphate + Sedoheptulose 7-phosphate <-> D-Erythrose 4-phosphate + D-Fructose 6-phosphate  (cytosol)
   Genes: WP_014910792.1

6. Transketolase (TKT2), EC 2.2.1.1
   D-Erythrose 4-phosphate + D-Xylulose 5-phosphate <-> D-Fructose 6-phosphate + Glyceraldehyde 3-phosphate  (cytosol)
   Genes: WP_014913128.1 or (WP_014912524.1 and WP_014913144.1)

7. Transketolase (TKT1), EC 2.2.1.1
   Alpha-D-Ribose 5-phosphate + D-Xylulose 5-phosphate <-> Glyceraldehyde 3-phosphate + Sedoheptulose 7-phosphate  (cytosol)
   Genes: WP_014913128.1 or (WP_014912524.1 and WP_014913144.1)

8. Phosphogluconate dehydrogenase (GND), EC 1.1.1.44
   6-Phospho-D-gluconate + Nicotinamide adenine dinucleotide phosphate -> CO2 + Nicotinamide adenine dinucleotide phosphate - reduced + D-Ribulose 5-phosphate  (cytosol)
   Genes: WP_014909256.1

9. Ribulose 5-phosphate 3-epimerase (RPE), EC 5.1.3.1
   D-Ribulose 5-phosphate <-> D-Xylulose 5-phosphate  (cytosol)
   Genes: WP_014911041.1

10. Ribose-5-phosphate isomerase (RPI), EC 5.3.1.6
   Alpha-D-Ribose 5-phosphate <-> D-Ribulose 5-phosphate  (cytosol)
   Genes: AC3XPO_RS06815 [WP_014909552_1]

11. Glucose 6 phosphate isomerase (G6PI), EC 5.3.1.9
   D-Glucose 6-phosphate <-> Beta D glucose 6 phosphate  (cytosol)

12. Beta-D-Glucose-6-phosphate NADP+ 1-oxoreductase (G6PBDH), EC 1.1.1.49
   Nicotinamide adenine dinucleotide phosphate + Beta D glucose 6 phosphate -> 6-phospho-D-glucono-1,5-lactone + H+ + Nicotinamide adenine dinucleotide phosphate - reduced  (cytosol)
   Genes: WP_014908202.1 or WP_014909526.1

Genes: AC3XPO_RS25585, WP_014909154.1, WP_014909668.1, WP_014908202.1, WP_014909526.1, zwf, WP_014909256.1, WP_014909374.1, WP_014911041.1, AC3XPO_RS06815, WP_014910792.1, WP_014913128.1, WP_014912524.1, WP_014913144.1